Riboflavin metabolism - Staphylococcus simiae
KEGG pathway ssim00740
Organism: Staphylococcus simiae (Prokaryotes > Bacteria > Bacilli > Staphylococcus)
Derived from the reference map by orthology, which does not show that the pathway is active here.
Class: Metabolism > Metabolism of cofactors and vitamins

[Riboflavin biosynthesis, plants and bacteria, GTP => riboflavin/FMN/FAD (module M00125, complete in this genome)]
Step 1: GTP => 2,5-Diamino-6-(5-phospho-D-ribosylamino)pyrimidin-4(3H)-one. GTP + 4 H2O <=> Formate + 2,5-Diamino-6-(5-phospho-D-ribosylamino)pyrimidin-4(3H)-one + 2 Orthophosphate (R00425, EC 3.5.4.25). Catalysed by 3,4-dihydroxy 2-butanone 4-phosphate synthase / GTP cyclohydrolase II: ribBA (SAMEA4384339_1650).
Step 2: 2,5-Diamino-6-(5-phospho-D-ribosylamino)pyrimidin-4(3H)-one => 5-Amino-6-(5'-phosphoribosylamino)uracil. 2,5-Diamino-6-(5-phospho-D-ribosylamino)pyrimidin-4(3H)-one + H2O <=> 5-Amino-6-(5'-phosphoribosylamino)uracil + Ammonia (R03459, EC 3.5.4.26). Catalysed by diaminohydroxyphosphoribosylaminopyrimidine deaminase / 5-amino-6-(5-phosphoribosylamino)uracil reductase: ribD_2 (SAMEA4384339_1652).
Step 3: 5-Amino-6-(5'-phosphoribosylamino)uracil => 5-Amino-6-(5'-phospho-D-ribitylamino)uracil. 5-Amino-6-(5'-phospho-D-ribitylamino)uracil + NADP+ <=> 5-Amino-6-(5'-phosphoribosylamino)uracil + NADPH + H+ (R03458, EC 1.1.1.193). Catalysed by diaminohydroxyphosphoribosylaminopyrimidine deaminase / 5-amino-6-(5-phosphoribosylamino)uracil reductase: ribD_2.
Step 4: 5-Amino-6-(5'-phospho-D-ribitylamino)uracil => 5-Amino-6-(1-D-ribitylamino)uracil. 5-Amino-6-(5'-phospho-D-ribitylamino)uracil + H2O <=> 5-Amino-6-(1-D-ribitylamino)uracil + Orthophosphate (R07280, EC 3.1.3.104). Catalysed by 5-amino-6-(5-phospho-D-ribitylamino)uracil phosphatase: yidA_1 (SAMEA4384339_0829).
Step 5: New starting compound: D-Ribulose 5-phosphate => L-3,4-Dihydroxybutan-2-one 4-phosphate. D-Ribulose 5-phosphate <=> L-3,4-Dihydroxybutan-2-one 4-phosphate + Formate (R07281, EC 4.1.99.12). Catalysed by 3,4-dihydroxy 2-butanone 4-phosphate synthase / GTP cyclohydrolase II: ribBA.
Step 6: 5-Amino-6-(1-D-ribitylamino)uracil + L-3,4-Dihydroxybutan-2-one 4-phosphate => 6,7-Dimethyl-8-(D-ribityl)lumazine. 5-Amino-6-(1-D-ribitylamino)uracil + L-3,4-Dihydroxybutan-2-one 4-phosphate <=> 6,7-Dimethyl-8-(D-ribityl)lumazine + 2 H2O + Orthophosphate (R04457, EC 2.5.1.78). Catalysed by 6,7-dimethyl-8-ribityllumazine synthase: ribH (SAMEA4384339_1649).
Step 7: 6,7-Dimethyl-8-(D-ribityl)lumazine => Riboflavin. 2 6,7-Dimethyl-8-(D-ribityl)lumazine <=> Riboflavin + 5-Amino-6-(1-D-ribitylamino)uracil (R00066, EC 2.5.1.9). Catalysed by riboflavin synthase: ribE (SAMEA4384339_1651).
Step 8: Riboflavin => FMN. ATP + Riboflavin <=> ADP + FMN (R00549, EC 2.7.1.26). Catalysed by riboflavin kinase / FMN adenylyltransferase: ribC (SAMEA4384339_1156).
Step 9: FMN => FAD. ATP + FMN <=> Diphosphate + FAD (R00161, EC 2.7.7.2). Catalysed by riboflavin kinase / FMN adenylyltransferase: ribC.

[Further reactions]
  FMN => Reduced FMN. Reduced FMN + NADP+ <=> FMN + NADPH + H+ (R05706, EC 1.5.1.38). Catalysed by FMN reductase: ssuE (SAMEA4384339_0289); FMN reductase (NADPH): nfrA (SAMEA4384339_0337).
  Dimethylallyl diphosphate => Dimethylallyl phosphate. Dimethylallyl diphosphate + H2O <=> Dimethylallyl phosphate + Orthophosphate (R12896, EC 3.6.1.-). Catalysed by ADP-ribose diphosphatase: nudF (SAMEA4384339_1389).
  Prenol => Dimethylallyl phosphate. Prenol + ATP <=> Dimethylallyl phosphate + ADP (R12897, EC 2.7.1.-). Catalysed by hydroxyethylthiazole kinase: thiM (SAMEA4384339_1927).

[Compounds on the reference map, across all species]
FAD; GTP; FMN; D-Ribulose 5-phosphate; Dimethylallyl diphosphate; Riboflavin; Ribitol; Reduced riboflavin; 5-Amino-6-(5'-phosphoribosylamino)uracil; 2,5-Diamino-6-(5-phospho-D-ribosylamino)pyrimidin-4(3H)-one; FADH2; Prenol; Lumichrome; Reduced FMN; Dimethylbenzimidazole; 6,7-Dimethyl-8-(D-ribityl)lumazine; 5-Amino-6-(5'-phospho-D-ribitylamino)uracil; 5-Amino-6-(1-D-ribitylamino)uracil; 7-Hydroxy-6-methyl-8-ribityllumazine; L-3,4-Dihydroxybutan-2-one 4-phosphate; 2-Amino-5-formylamino-6-(5-phospho-D-ribosylamino)pyrimidin-4(3H)-one; 2,5-Diamino-6-(5-phospho-D-ribitylamino)pyrimidin-4(3H)-one; Dimethylallyl phosphate; Prenylated FMNH2

[Modules complete in this genome]
  Riboflavin biosynthesis, plants and bacteria, GTP => riboflavin/FMN/FAD (M00125)

[Related pathways]
  Pentose phosphate pathway; Pentose and glucuronate interconversions; Purine metabolism; Porphyrin metabolism; Terpenoid backbone biosynthesis
